UDP-alpha-D-glucuronate biosynthesis in Actinopolymorpha singaporensis

Class: Nucleotide-sugar biosynthesis. Proteins placed by automatic annotation (unreviewed entries).

Sub-pathway: UDP-alpha-D-glucuronate from UDP-alpha-D-glucose
Step 1 of 1: UDP-glucose 6-dehydrogenase (EC 1.1.1.22). Genes: SAMN04489717_2919 (A0A1H1SSE9), SAMN04489717_3358 (A0A1H1TVF3)
  UDP-alpha-D-glucose + 2 NAD(+) + H2O = UDP-alpha-D-glucuronate + 2 NADH + 3 H(+) [RHEA:23596]
